Purine nucleoside salvage in Paramecium tetraurelia

Class: Purine metabolism. Proteins placed by automatic annotation (unreviewed entries).

Member. Genes: GSPATT00004773001 (A0BIN4)
  N(6)-methyl-AMP + H2O + H(+) = IMP + methylamine [RHEA:16001]
